AGORA2 Roseburia intestinalis ERR2221171: Thiamine metabolism
Organism: Roseburia intestinalis ERR2221171
8 reactions and 13 genes.

reaction | equation | compartment | EC | gene rule | PMID
AHMMPS: 4-amino-5-hydroxymethyl-2-methylpyrimidine synthetase | 5-amino-1-(5-phospho-D-ribosyl)imidazole + H2O => 4-Amino-5-hydroxymethyl-2-methylpyrimidine + glycolaldehyde + 0.5 O2 + phosphate | cytosol | - | ERR2221171.contigs.RAST.CDS.1354 | -
HMPK1: hydroxymethylpyrimidine kinase (ATP) | 4-Amino-5-hydroxymethyl-2-methylpyrimidine + ATP => 4-Amino-2-methyl-5-phosphomethylpyrimidine + ADP + H+ | cytosol | 2.7.1.49 | ERR2221171.contigs.RAST.CDS.1190 | -
PMPK: phosphomethylpyrimidine kinase | 4-Amino-2-methyl-5-phosphomethylpyrimidine + ATP => 2-Methyl-4-amino-5-hydroxymethylpyrimidine diphosphate + ADP | cytosol | 2.7.4.7 | ERR2221171.contigs.RAST.CDS.1190 | -
TMPPP: thiamine-phosphate diphosphorylase | 2-Methyl-4-amino-5-hydroxymethylpyrimidine diphosphate + 4-Methyl-5-(2-phosphoethyl)-thiazole + H+ => Diphosphate + Thiamin monophosphate | cytosol | 2.5.1.3 | ERR2221171.contigs.RAST.CDS.581 | -
AMPMS2: 4-amino-2-methyl-5-phosphomethylpyrimidine synthetase | 5-amino-1-(5-phospho-D-ribosyl)imidazole + H2O + NAD+ => 4-Amino-2-methyl-5-phosphomethylpyrimidine + 2 Formate + 3 H+ + NADH | cytosol | - | - | -
HETZK: hydroxyethylthiazole kinase | 4-Methyl-5-(2-hydroxyethyl)-thiazole + ATP => 4-Methyl-5-(2-phosphoethyl)-thiazole + ADP + H+ | cytosol | 2.7.1.50 | ERR2221171.contigs.RAST.CDS.580 | -
THZPSN: thiazole phosphate synthesis | ATP + L-cysteine + 1-deoxy-D-xylulose 5-phosphate + L-tyrosine => 4-Hydroxy-benzyl alcohol + 4-Methyl-5-(2-phosphoethyl)-thiazole + L-alanine + AMP + CO2 + H2O + H+ + Diphosphate | cytosol | - | unknown gene and ERR2221171.contigs.RAST.CDS.2220 and (ERR2221171.contigs.RAST.CDS.2918 or ERR2221171.contigs.RAST.CDS.2919) and unknown genes and (ERR2221171.contigs.RAST.CDS.2270 or ERR2221171.contigs.RAST.CDS.129 or ERR2221171.contigs.RAST.CDS.2448 or ERR2221171.contigs.RAST.CDS.1920 or ERR2221171.contigs.RAST.CDS.553) | -
TMDPK: Thiamin Pyrophosphokinase (Ec 2.7.6.2) | ATP + Thiamin => AMP + H+ + Thiamine diphosphate | cytosol | 2.7.6.2 | ERR2221171.contigs.RAST.CDS.3212 | -

Genes: ERR2221171.contigs.RAST.CDS.1354, ERR2221171.contigs.RAST.CDS.580, ERR2221171.contigs.RAST.CDS.1190, ERR2221171.contigs.RAST.CDS.2220, ERR2221171.contigs.RAST.CDS.2918, ERR2221171.contigs.RAST.CDS.2919, ERR2221171.contigs.RAST.CDS.2270, ERR2221171.contigs.RAST.CDS.129, ERR2221171.contigs.RAST.CDS.2448, ERR2221171.contigs.RAST.CDS.1920, ERR2221171.contigs.RAST.CDS.553, ERR2221171.contigs.RAST.CDS.3212, ERR2221171.contigs.RAST.CDS.581